# Steroid degradation - Vibrio scophthalmi
KEGG pathway vsc00984
Organism: Vibrio scophthalmi (Prokaryotes > Bacteria > other Gammaproteobacteria > Vibrio)
Genes are placed on KEGG's reference pathway by orthology. The organism may not use every step.
Class: Metabolism > Xenobiotics biodegradation and metabolism

Reactions:
3-[(3aS,4S,5R,7aS)-5-Hydroxy-7a-methyl-1-oxooctahydro-1H-inden-4-yl]-3-oxopropanoyl-CoA => Acetyl-CoA + (3aS,4S,5R,7aS)-5-Hydroxy-7a-methyl-1-oxooctahydro-1H-indene-4-carboxyl-CoA. 3-[(3aS,4S,5R,7aS)-5-Hydroxy-7a-methyl-1-oxooctahydro-1H-inden-4-yl]-3-oxopropanoyl-CoA + CoA <=> (3aS,4S,5R,7aS)-5-Hydroxy-7a-methyl-1-oxooctahydro-1H-indene-4-carboxyl-CoA + Acetyl-CoA (R13479, EC 2.3.1.16). Catalysed by acetyl-CoA acyltransferase: fadA (VSVS12_00181), VSVS12_02231.
9-Carboxy-6-methyl-3,7-dioxononanoyl-CoA => Acetyl-CoA + 7-Carboxy-4-methyl-5-oxoheptanoyl-CoA. 9-Carboxy-6-methyl-3,7-dioxononanoyl-CoA + CoA <=> 7-Carboxy-4-methyl-5-oxoheptanoyl-CoA + Acetyl-CoA (R13483, EC 2.3.1.16). Catalysed by acetyl-CoA acyltransferase: fadA, VSVS12_02231.
3,24-Dioxocholest-4-en-26-oyl-CoA => Propanoyl-CoA + 3-Oxochol-4-en-24-oyl-CoA. 3,24-Dioxocholest-4-en-26-oyl-CoA + CoA <=> 3-Oxochol-4-en-24-oyl-CoA + Propanoyl-CoA (R13467, EC 2.3.1.16). Catalysed by acetyl-CoA acyltransferase: fadA, VSVS12_02231.
3,22-Dioxochol-4-en-24-oyl-CoA => Acetyl-CoA + 3-Oxopregnene-20-carboxyl-CoA. 3,22-Dioxochol-4-en-24-oyl-CoA + CoA <=> 3-Oxopregnene-20-carboxyl-CoA + Acetyl-CoA (R13471, EC 2.3.1.16). Catalysed by acetyl-CoA acyltransferase: fadA, VSVS12_02231.
